2763668.3 (emmamglass/ProbioticsAndWomensHealth): Pentose and glucuronate interconversions
Organism: Jutongia huaianensis
10 reactions and 9 genes.
The model file names no subsystems; reactions are grouped by the subsystem or pathway that their identifiers have in BiGG, VMH, KEGG or MetaCyc, so a group may be only a fragment of its pathway.
Gene identifiers with a prefix, such as bpro:PMF13cell1_03299, appear to be sequence matches in KEGG and can belong to other species.

reaction | equation | compartment | EC | gene rule | PMID
rxn15210_c: beta-D-glucuronoside glucuronosohydrolase | Glucuronide + H2O <=> Alcohol + beta-D-Glucuronic acid | cytosol | 3.2.1.31 | bpro:PMF13cell1_03299 | -
rxn32122_c: Xylulokinase | D-Lyxulose + ATP <=> D-Xylulose5-phosphate + ADP + H+ | cytosol | 2.7.1.17 | cthd:CDO33_18970 | -
rxn04082_c: L-ribulose-5-phosphate 4-epimerase | L-ribulose-5-phosphate <=> D-Xylulose5-phosphate | cytosol | 5.1.3.4 | rix:RO1_27600 | -
rxn15188_c: D-xylose:NADP+ 1-oxidoreductase | beta-D-Xylose + NADP <=> D-Xylonolactone + NADPH + H+ | cytosol | 1.1.1.179 | pkb:B4V02_20495 | -
rxn01857_c: D-Altronate:NAD+ 3-oxidoreductase | D-Altronate + NAD <=> D-Tagaturonate + NADH + H+ | cytosol | 1.1.1.58 | sbu:SpiBuddy_3010 | -
rxn02089_c: CTP:D-ribitol-5-phosphate cytidylyltransferase | Ribitol 5-phosphate + CTP <=> CDP-ribitol + PPi | cytosol | 2.7.7.40 | ehl:EHLA_2453 | -
rxn15219_c: ATP:D-ribulose 5-phosphotransferase | alpha-D-Ribulose + ATP <=> ADP + H+ + D-Ribulose5-phosphate | cytosol | 2.7.1.16 | lpl:lp_3556 | -
rxn01113_c: D-Ribitol-5-phosphate:NADP+ 2-oxidoreductase | NADP + Ribitol 5-phosphate <=> NADPH + H+ + D-Ribulose5-phosphate | cytosol | 1.1.1.137, 1.1.1.405 | ehl:EHLA_2452 | -
rxn01763_c: ATP:L-ribulose 5-phosphotransferase | L-Ribulose + ATP <=> L-ribulose-5-phosphate + ADP + H+ | cytosol | 2.7.1.16 | lpl:lp_3556 | -
rxn01390_c: Atp:L-Xylulose 1-Phosphotransferase | L-Lyxulose + ATP <=> L-Xylulose 1-phosphate + ADP + H+ | cytosol | 2.7.1.5 | rto:RTO_10560 | -